MapMan bin: Photosynthesis > photorespiration > glycerate:glycolate transporter
Species: Carica papaya
Database: MapMan bin assignment (PLAZA 5.0)
Identifier: 1.3.8
Parent bin: Photosynthesis > photorespiration

Genes assigned to this bin (1):
- Cpa.g.sc757.1
